pyrimidine deoxyribonucleotides de novo biosynthesis I

Organism: Sorghum bicolor
Source: SorghumBicolorCyc table of 20230103 (computationally predicted pathway/genome database)

Identifier: PWY-7184
Pathway class: Metabolic Clusters; Pyrimidine Deoxyribonucleotide De Novo Biosynthesis
Part of: superpathway of pyrimidine deoxyribonucleotides de novo biosynthesis (E. coli); superpathway of pyrimidine deoxyribonucleotides de novo biosynthesis
Evidence in the reference record: experimental

Summary (from the reference record of this pathway):
General Background Pyrimidine and purine nucleoside triphosphates are the activated precursors of DNA and RNA. The pyrimidine deoxyribonucleoside triphosphates dCTP and dTTP are incorporated into DNA while the ribonucleoside triphosphates CTP and UTP are incorporated into RNA. In addition, their diphosphates form activated derivatives of other molecules, such as UDP-α-D-glucose, CMP-3-deoxy-β-D-manno-octulosonate and dTDP-α-D-fucopyranose, for use in biosynthesis of polysaccharides, glycoproteins and phospholipids [PMID 9576794, 12369616, 16024685, 16669783]. In addition to de novo biosynthesis, salvage pathways reutilize exogenous free bases and nucleosides and some of the resulting pyrimidine nucleotides can enter the de novo biosynthesis pathways (see pyrimidine ribonucleosides salvage I, pyrimidine nucleobases salvage I and pyrimidine deoxyribonucleosides salvage). The de novo biosynthetic pathways consume relatively large amounts of high energy phosphate and reducing power, and thus organisms prefer to use salvage pathways when possible. However, the de novo biosynthetic pathways are necessary when exogenous precursors are limiting. In order to conserve resources, the de novo pathways are regulated both by allosteric enzymes and at the gene expression level. These essential, evolutionarily conserved biosynthetic and salvage pathways are found in both prokaryotes and eukaryotes. About This Pathway The pathway shown here illustrates the most common route in which pyrimidine ribonucleotides (CDP and UDP) are converted to their corresponding deoxyribonucleotides, and the DNA-specific thymine deoxyribonucleoside triphosphate dTTP is formed. It is found in archaea, bacteria, fungi, plants and animals. Deoxyribonucleotides are synthesized by reduction of ribonucleotides at the C2' position, which in this pathway is catalyzed by the rate-limiting enzyme EC 1.17.4.1, ribonucleoside-diphosphate reductase. Since this enzyme, which plays a central role in DNA replication and repair, can only perform the reduction of nucleoside-diphosphates, the conversion of the product of de novo biosynthesis, UMP, to a deoxyuridine form requires phosphorylation to UDP followed by reduction to dUDP. Likewise, reduction of the first cytidine-nucleotide that is formed de novo, CTP, to a deoxycytidine form requires dephosphorylation to CDP followed by reduction to dCDP. Formation of the DNA-specific end product dTTP requires reductive methylation of dUMP to dTMP by 5,10-methylenetetrahydropteroyl mono-L-glutamate catalyzed by thymidylate synthase, EC 2.1.1.45 (some organisms have an alternative enzyme, as described in pyrimidine deoxyribonucleotides de novo biosynthesis III). The enzyme only accepts the mono-phosphorylated form dUMP. Thus, the first deoxyuridine nucleotide that is formed, dUDP, needs to be converted to the monophosphate form before it can be reduced/methylated. This is achieved in two steps - phosphorylation to dUTP, followed by the removal of a diphosphate group, resulting in dUMP. Once dTMP is formed, two phosphorylations follow to form dTTP. The first step is catalyzed by the highly specific thymidylate kinase, while the second step is catalyzed by the broad substrate range enzyme nucleoside diphosphate kinase. In organisms that contain the enzyme dCTP deaminase (EC 3.5.4.13"), a second route forms dUMP from dCDP (see pyrimidine deoxyribonucleotides de novo biosynthesis II).

Steps:
1. UDP + a reduced thioredoxin => dUDP + an oxidized thioredoxin + H2O (EC 1.17.4.1; UDPREDUCT-RXN)
   no enzyme is linked to this step in the database
2. ATP + dUDP => ADP + dUTP (EC 2.7.4.6; DUDPKIN-RXN)
   enzyme: nucleoside-diphosphate kinase, encoded by Sobic.002G306900, Sobic.001G295200, Sobic.004G184500, Sobic.008G091400, Sobic.008G123600, Sobic.009G259200
3. dUTP + H2O => H+ + dUMP + diphosphate (EC 3.6.1.23, 3.6.1.9; DUTP-PYROP-RXN)
   enzyme: dUTP diphosphatase, encoded by Sobic.010G148866, Sobic.001G142000, Sobic.002G008500, Sobic.002G303700, Sobic.006G038800, Sobic.006G036700, Sobic.001G230200, Sobic.007G190200, Sobic.007G194100, Sobic.004G202900, Sobic.008G140100, Sobic.008G140300, Sobic.003G326100, Sobic.003G030700
4. a 5,10-methylenetetrahydrofolate + dUMP => dTMP + a 7,8-dihydrofolate (EC 2.1.1.45; THYMIDYLATESYN-RXN)
   enzyme: thymidylate synthase, encoded by Sobic.005G115500
5. ATP + dTMP => ADP + dTDP (EC 2.7.4.12, 2.7.4.13, 2.7.4.9; DTMPKI-RXN)
   enzyme: dTMP kinase, encoded by Sobic.003G152900, Sobic.002G392800
6. ATP + dTDP => ADP + dTTP (EC 2.7.4.6; DTDPKIN-RXN)
   no enzyme is linked to this step in the database
7. H2O + CTP => H+ + phosphate + CDP (EC 3.6.1.15; RXN-12195)
   enzyme: nucleoside-triphosphate phosphatase, encoded by Sobic.002G420600, Sobic.001G356200, Sobic.001G518200, Sobic.001G385000, Sobic.007G137900, Sobic.008G022100, Sobic.008G021900, Sobic.005G085901, Sobic.005G018300, Sobic.005G099500, Sobic.005G086000, Sobic.005G018200, Sobic.009G166600, Sobic.009G211900
8. CDP + a reduced thioredoxin => dCDP + an oxidized thioredoxin + H2O (EC 1.17.4.1; CDPREDUCT-RXN)
   enzyme: ribonucleoside-diphosphate reductase, encoded by Sobic.006G134900, Sobic.004G336100, Sobic.005G195700, Sobic.010G106300, Sobic.010G054600
9. ATP + dCDP => ADP + dCTP (EC 2.7.4.6; DCDPKIN-RXN)
   enzyme: nucleoside-diphosphate kinase, encoded by Sobic.002G306900, Sobic.001G295200, Sobic.004G184500, Sobic.008G091400, Sobic.008G123600, Sobic.009G259200

Genes (42): Sobic.002G306900, Sobic.001G295200, Sobic.004G184500, Sobic.008G091400, Sobic.008G123600, Sobic.009G259200, Sobic.010G148866, Sobic.001G142000, Sobic.002G008500, Sobic.002G303700, Sobic.006G038800, Sobic.006G036700, Sobic.001G230200, Sobic.007G190200, Sobic.007G194100, Sobic.004G202900, Sobic.008G140100, Sobic.008G140300, Sobic.003G326100, Sobic.003G030700, Sobic.005G115500, Sobic.003G152900, Sobic.002G392800, Sobic.002G420600, Sobic.001G356200, Sobic.001G518200, Sobic.001G385000, Sobic.007G137900, Sobic.008G022100, Sobic.008G021900, Sobic.005G085901, Sobic.005G018300, Sobic.005G099500, Sobic.005G086000, Sobic.005G018200, Sobic.009G166600, Sobic.009G211900, Sobic.006G134900, Sobic.004G336100, Sobic.005G195700, Sobic.010G106300, Sobic.010G054600
